Organism: Mus musculus (translated from human by orthology)

Regulation collected from pathway and interaction resources:
1. Myc (Myc proto-oncogene protein) activates [this gene product] [SPIKE; PMID 17093053]
2. Hif1a (Hypoxia-inducible factor 1-alpha) regulates transcription of [this gene product] [HTRIdb; PMID 19828020]
3. Binding partners, no direction known: Fxr2 [HINT, IntAct; PMID 35271311, 21653829]; Wbp4 [DOMINO, SPIKE; PMID 16055720]

Target: Caprin1
Identifier: Q60865
Protein name: Caprin-1